EMBL GEMs Acidovorax delafieldii CCH4 A2: Membrane Lipid Metabolism
Organism: Acidovorax delafieldii CCH4 A2
56 reactions and 38 genes.
The model file names no subsystems; reactions are grouped by the subsystem or pathway that their identifiers have in BiGG, VMH, KEGG or MetaCyc, so a group may be only a fragment of its pathway.

1. Acyl-CoA dehydrogenase (butanoyl-CoA) (ACOAD1f), EC 1.3.99.3
   Butanoyl-CoA + FAD ⇌ Crotonoyl-CoA + FADH2  (cytosol)
   Genes: WP_060976960.1 or WP_060976961.1 or WP_060976979.1 or WP_060977154.1 or WP_060979312.1 or WP_060979715.1

2. 3-hydroxyacyl-CoA dehydratase (3-hydroxybutanoyl-CoA) (ECOAH1), EC 4.2.1.55
   (S)-3-Hydroxybutanoyl-CoA ⇌ Crotonoyl-CoA + H2O  (cytosol)
   Genes: WP_011415062.1 or WP_060976952.1 or WP_060977546.1 or WP_060978986.1 or WP_060979460.1 or WP_060979634.1 or WP_081097166.1

3. Acyl-CoA dehydrogenase (hexanoyl-CoA) (ACOAD2f), EC 1.3.99.3
   FAD + Hexanoyl-CoA (n-C6:0CoA) ⇌ FADH2 + Trans-Hex-2-enoyl-CoA  (cytosol)
   Genes: WP_060976960.1 or WP_060976961.1 or WP_060976979.1 or WP_060977154.1 or WP_060979312.1 or WP_060979715.1

4. 3-hydroxyacyl-CoA dehydratase (3-hydroxyhexanoyl-CoA) (ECOAH2), EC 4.2.1.74
   (S)-3-Hydroxyhexanoyl-CoA ⇌ H2O + Trans-Hex-2-enoyl-CoA  (cytosol)
   Genes: WP_011415062.1 or WP_060976952.1 or WP_060977546.1 or WP_060978986.1 or WP_060979460.1 or WP_060979634.1 or WP_060980275.1 or WP_081097166.1

5. Acyl-CoA dehydrogenase (octanoyl-CoA) (ACOAD3f), EC 1.3.99.3
   FAD + Octanoyl-CoA (n-C8:0CoA) ⇌ FADH2 + Trans-Oct-2-enoyl-CoA  (cytosol)
   Genes: WP_060976960.1 or WP_060976961.1 or WP_060976979.1 or WP_060977154.1 or WP_060979312.1 or WP_060979715.1

6. 3-hydroxyacyl-CoA dehydratase (3-hydroxyoctanoyl-CoA) (ECOAH3), EC 4.2.1.74
   (S)-3-Hydroxyoctanoyl-CoA ⇌ H2O + Trans-Oct-2-enoyl-CoA  (cytosol)
   Genes: WP_011415062.1 or WP_060976952.1 or WP_060977546.1 or WP_060978986.1 or WP_060979460.1 or WP_060979634.1 or WP_060980275.1 or WP_081097166.1

7. Acyl-CoA dehydrogenase (dodecanoyl-CoA) (ACOAD5f), EC 1.3.99.3
   Dodecanoyl-CoA (n-C12:0CoA) + FAD → Trans-Dodec-2-enoyl-CoA + FADH2  (cytosol)
   Genes: WP_060976960.1 or WP_060976961.1 or WP_060976979.1 or WP_060977154.1 or WP_060979312.1 or WP_060979715.1

8. 3-hydroxyacyl-CoA dehydratase (3-hydroxydodecanoyl-CoA) (ECOAH5), EC 4.2.1.74
   (S)-3-Hydroxydodecanoyl-CoA ⇌ Trans-Dodec-2-enoyl-CoA + H2O  (cytosol)
   Genes: WP_011415062.1 or WP_060976952.1 or WP_060977546.1 or WP_060978986.1 or WP_060979460.1 or WP_060979634.1 or WP_081097166.1

9. Acyl-CoA dehydrogenase (tetradecanoyl-CoA) (ACOAD6f), EC 1.3.99.3
   FAD + Tetradecanoyl-CoA (n-C14:0CoA) ⇌ FADH2 + Trans-Tetradec-2-enoyl-CoA  (cytosol)
   Genes: WP_060976960.1 or WP_060976961.1 or WP_060976979.1 or WP_060977154.1 or WP_060979312.1 or WP_060979715.1

10. 3-cis-2-trans-enoyl-CoA isomerase (CTECOAI6), EC 5.3.3.8
   Tetradecenoyl-CoA (n-C14:1CoA) ⇌ Trans-Tetradec-2-enoyl-CoA  (cytosol)
   Genes: WP_011415062.1 or WP_060976952.1 or WP_060977546.1 or WP_060978986.1 or WP_060979460.1 or WP_060979826.1 or WP_081097166.1

11. 3-hydroxyacyl-CoA dehydratase (3-hydroxytetradecanoyl-CoA) (ECOAH6), EC 4.2.1.74
   (S)-3-Hydroxytetradecanoyl-CoA ⇌ H2O + Trans-Tetradec-2-enoyl-CoA  (cytosol)
   Genes: WP_011415062.1 or WP_060976952.1 or WP_060977546.1 or WP_060978986.1 or WP_060979460.1 or WP_060979634.1 or WP_060980275.1 or WP_081097166.1

12. Acyl-CoA dehydrogenase (octadecanoyl-CoA) (ACOAD8f)
   FAD + Stearoyl-CoA (n-C18:0CoA) ⇌ FADH2 + Trans-Octadec-2-enoyl-CoA  (cytosol)
   Genes: WP_060976960.1 or WP_060976961.1 or WP_060976979.1 or WP_060977154.1 or WP_060979312.1 or WP_060979715.1

13. 3-cis-2-trans-enoyl-CoA isomerase (CTECOAI8), EC 5.3.3.8
   Octadecenoyl-CoA (n-C18:1CoA) ⇌ Trans-Octadec-2-enoyl-CoA  (cytosol)
   Genes: WP_011415062.1 or WP_060976952.1 or WP_060977546.1 or WP_060978986.1 or WP_060979460.1 or WP_060979826.1 or WP_081097166.1

14. 3-hydroxyacyl-CoA dehydratase (3-hydroxyoctadecanoyl-CoA) (ECOAH8), EC 4.2.1.134
   (S)-3-Hydroxyoctadecanoyl-CoA ⇌ H2O + Trans-Octadec-2-enoyl-CoA  (cytosol)
   Genes: WP_011415062.1 or WP_060976952.1 or WP_060977546.1 or WP_060978986.1 or WP_060979460.1 or WP_081097166.1

15. 3-cis-2-trans-enoyl-CoA isomerase (CTECOAI7), EC 5.3.3.8
   Hexadecenoyl-CoA (n-C16:1CoA) ⇌ Trans-Hexadec-2-enoyl-CoA  (cytosol)
   Genes: WP_011415062.1 or WP_060976952.1 or WP_060977546.1 or WP_060978986.1 or WP_060979460.1 or WP_060979826.1 or WP_081097166.1

16. Acyl-CoA dehydrogenase (hexadecanoyl-CoA) (ACOAD7f), EC 1.3.99.3
   FAD + Palmitoyl-CoA (n-C16:0CoA) ⇌ FADH2 + Trans-Hexadec-2-enoyl-CoA  (cytosol)
   Genes: WP_060976960.1 or WP_060976961.1 or WP_060976979.1 or WP_060977154.1 or WP_060979312.1 or WP_060979715.1

17. 3-hydroxyacyl-CoA dehydratase (3-hydroxyhexadecanoyl-CoA) (ECOAH7), EC 4.2.1.74
   (S)-3-Hydroxyhexadecanoyl-CoA ⇌ H2O + Trans-Hexadec-2-enoyl-CoA  (cytosol)
   Genes: WP_011415062.1 or WP_060976952.1 or WP_060977546.1 or WP_060978986.1 or WP_060979460.1 or WP_060979634.1 or WP_060980275.1 or WP_081097166.1

18. Acetyl-CoA C-acetyltransferase (ACACT1r), EC 2.3.1.9
   2 Acetyl-CoA ⇌ Acetoacetyl-CoA + CoA  (cytosol)
   Genes: WP_011415063.1 or WP_060977370.1 or WP_060977844.1 or WP_060977883.1 or WP_060978213.1 or WP_060979658.1

19. 3-hydroxyacyl-CoA dehydrogenase (acetoacetyl-CoA) (HACD1), EC 1.1.1.35
   Acetoacetyl-CoA + H+ + NADH ⇌ (S)-3-Hydroxybutanoyl-CoA + NAD+  (cytosol)
   Genes: WP_060976952.1 or WP_060980095.1

20. 3-hydroxyacyl-CoA dehydrogenase (acetoacetyl-CoA) (HACD1i), EC 1.1.1.35
   (S)-3-Hydroxybutanoyl-CoA + NAD+ → Acetoacetyl-CoA + H+ + NADH  (cytosol)
   Genes: WP_060976952.1 or WP_060979657.1 or WP_060979826.1

21. 3-ketoacyl-CoA thiolase (KAT1), EC 2.3.1.9
   Acetoacetyl-CoA + CoA → 2 Acetyl-CoA  (cytosol)
   Genes: WP_060979658.1 or WP_060980295.1

22. Acetyl-CoA C-acyltransferase (butanoyl-CoA) (r) (ACACT2r), EC 2.3.1.9
   Acetyl-CoA + Butanoyl-CoA ⇌ 3-Oxohexanoyl-CoA + CoA  (cytosol)
   Genes: WP_060977370.1 or WP_060978213.1 or WP_060979658.1

23. 3-hydroxyacyl-CoA dehydrogenase (3-oxohexanoyl-CoA) (HACD2), EC 1.1.1.35
   3-Oxohexanoyl-CoA + H+ + NADH ⇌ (S)-3-Hydroxyhexanoyl-CoA + NAD+  (cytosol)
   Genes: WP_060976952.1 or WP_060980095.1

24. 3-hydroxyacyl-CoA dehydrogenase (3-oxohexanoyl-CoA) (HACD2i), EC 1.1.1.35
   (S)-3-Hydroxyhexanoyl-CoA + NAD+ → 3-Oxohexanoyl-CoA + H+ + NADH  (cytosol)
   Genes: WP_060976952.1 or WP_060979657.1 or WP_060979826.1

25. Acetyl-CoA C-acyltransferase (hexanoyl-CoA) (r) (ACACT3r), EC 2.3.1.9
   Acetyl-CoA + Hexanoyl-CoA (n-C6:0CoA) ⇌ 3-Oxooctanoyl-CoA + CoA  (cytosol)
   Genes: WP_060978213.1 or WP_060979658.1

26. 3-hydroxyacyl-CoA dehydrogenase (3-oxooctanoyl-CoA) (HACD3), EC 1.1.1.35
   3-Oxooctanoyl-CoA + H+ + NADH ⇌ (S)-3-Hydroxyoctanoyl-CoA + NAD+  (cytosol)
   Genes: WP_060976952.1 or WP_060980095.1

27. 3-hydroxyacyl-CoA dehydrogenase (3-oxooctanoyl-CoA) (HACD3i), EC 1.1.1.35
   (S)-3-Hydroxyoctanoyl-CoA + NAD+ → 3-Oxooctanoyl-CoA + H+ + NADH  (cytosol)
   Genes: WP_060976952.1 or WP_060979657.1 or WP_060979826.1

28. Acetyl-CoA C-acyltransferase (octanoyl-CoA) (r) (ACACT4r), EC 2.3.1.9
   Acetyl-CoA + Octanoyl-CoA (n-C8:0CoA) ⇌ 3-Oxodecanoyl-CoA + CoA  (cytosol)
   Genes: WP_060978213.1 or WP_060979658.1

29. 3-hydroxyacyl-CoA dehydrogenase (3-oxodecanoyl-CoA) (HACD4), EC 1.1.1.35
   3-Oxodecanoyl-CoA + H+ + NADH ⇌ (S)-3-Hydroxydecanoyl-CoA + NAD+  (cytosol)
   Genes: WP_060976952.1 or WP_060980095.1

30. 3-hydroxyacyl-CoA dehydratase (3-hydroxydecanoyl-CoA) (ECOAH4), EC 4.2.1.74
   (S)-3-Hydroxydecanoyl-CoA ⇌ Trans-Dec-2-enoyl-CoA + H2O  (cytosol)
   Genes: WP_011415062.1 or WP_060976952.1 or WP_060977546.1 or WP_060978986.1 or WP_060979460.1 or WP_060979634.1 or WP_060980275.1 or WP_081097166.1

31. Acyl-CoA dehydrogenase (decanoyl-CoA) (ACOAD4f), EC 1.3.99.3
   Decanoyl-CoA (n-C10:0CoA) + FAD ⇌ Trans-Dec-2-enoyl-CoA + FADH2  (cytosol)
   Genes: WP_060976960.1 or WP_060976961.1 or WP_060976979.1 or WP_060977154.1 or WP_060979312.1 or WP_060979715.1

32. 3-hydroxyacyl-CoA dehydrogenase (3-oxodecanoyl-CoA) (HACD4i), EC 1.1.1.35
   (S)-3-Hydroxydecanoyl-CoA + NAD+ → 3-Oxodecanoyl-CoA + H+ + NADH  (cytosol)
   Genes: WP_060976952.1 or WP_060979657.1 or WP_060979826.1

33. Acetyl-CoA C-acyltransferase (dodecanoyl-CoA) (r) (ACACT6r), EC 2.3.1.9
   Acetyl-CoA + Dodecanoyl-CoA (n-C12:0CoA) ⇌ 3-Oxotetradecanoyl-CoA + CoA  (cytosol)
   Genes: WP_060978213.1 or WP_060979658.1

34. 3-hydroxyacyl-CoA dehydrogenase (3-oxotetradecanoyl-CoA) (HACD6), EC 1.1.1.35
   3-Oxotetradecanoyl-CoA + H+ + NADH ⇌ (S)-3-Hydroxytetradecanoyl-CoA + NAD+  (cytosol)
   Genes: WP_060976952.1 or WP_060980095.1

35. 3-hydroxyacyl-CoA dehydrogenase (3-oxotetradecanoyl-CoA) (HACD6i), EC 1.1.1.35
   (S)-3-Hydroxytetradecanoyl-CoA + NAD+ → 3-Oxotetradecanoyl-CoA + H+ + NADH  (cytosol)
   Genes: WP_060976952.1 or WP_060979657.1 or WP_060979826.1

36. Acetyl-CoA C-acyltransferase (tetradecanoyl-CoA) (r) (ACACT7r), EC 2.3.1.9
   Acetyl-CoA + Tetradecanoyl-CoA (n-C14:0CoA) ⇌ 3-Oxohexadecanoyl-CoA + CoA  (cytosol)
   Genes: WP_060978213.1 or WP_060979658.1

37. 3-hydroxyacyl-CoA dehydrogenase (3-oxohexadecanoyl-CoA) (HACD7), EC 1.1.1.35
   3-Oxohexadecanoyl-CoA + H+ + NADH ⇌ (S)-3-Hydroxyhexadecanoyl-CoA + NAD+  (cytosol)
   Genes: WP_060976952.1 or WP_060980095.1

38. 3-hydroxyacyl-CoA dehydrogenase (3-oxohexadecanoyl-CoA) (HACD7i), EC 1.1.1.35
   (S)-3-Hydroxyhexadecanoyl-CoA + NAD+ → 3-Oxohexadecanoyl-CoA + H+ + NADH  (cytosol)
   Genes: WP_060976952.1 or WP_060979657.1 or WP_060979826.1

39. Acetyl-CoA acyltransferase (hexadecanoyl-CoA), (r) (ACACT8r)
   3-Oxooctadecanoyl-CoA + CoA ⇌ Acetyl-CoA + Palmitoyl-CoA (n-C16:0CoA)  (cytosol)
   Genes: WP_060978213.1 or WP_060979658.1

40. Acetyl-CoA carboxylase (ACCOAC), EC 6.4.1.2
   Acetyl-CoA + ATP + Bicarbonate → ADP + H+ + Malonyl-CoA + Phosphate  (cytosol)
   Genes: WP_060977019.1 and WP_060979217.1 and WP_060979760.1 and WP_060979761.1

41. Malonyl-CoA-ACP transacylase (MCOATA), EC 2.3.1.86
   Acyl carrier protein + Malonyl-CoA ⇌ CoA + Malonyl-[acyl-carrier protein]  (cytosol)
   Genes: WP_060977118.1 or (WP_023836488.1 and WP_060977118.1)

42. Fatty acid biosynthesis (n-C12:0) (C120SN)
   Acetoacetyl-ACP + 14 H+ + 4 Malonyl-[acyl-carrier protein] + 10 NADPH → 4 Acyl carrier protein + 4 CO2 + Dodecanoyl-ACP (n-C12:0ACP) + 5 H2O + 10 NADP+  (cytosol)
   Genes: WP_060977067.1 and WP_060977116.1 and WP_060977117.1 and WP_060978461.1

43. Acetyl-CoA ACP transacylase (ACOATA), EC 2.3.1.86
   Acyl carrier protein + Acetyl-CoA ⇌ Acetyl-ACP + CoA  (cytosol)
   Genes: WP_060977116.1 or WP_060979192.1 or WP_060979991.1 or WP_081097082.1 or (WP_023836488.1 and WP_060979192.1)

44. Beta-ketoacyl-ACP synthase (KAS14), EC 2.3.1.86
   Acetyl-ACP + H+ + Malonyl-[acyl-carrier protein] → Acyl carrier protein + Acetoacetyl-ACP + CO2  (cytosol)
   Genes: WP_060977116.1 or WP_060979192.1 or WP_060979991.1

45. Fatty acid biosynthesis (n-C14:0) (C140SN)
   Acetoacetyl-ACP + 17 H+ + 5 Malonyl-[acyl-carrier protein] + 12 NADPH → 5 Acyl carrier protein + 5 CO2 + 6 H2O + Myristoyl-ACP (n-C14:0ACP) + 12 NADP+  (cytosol)
   Genes: WP_060977067.1 and WP_060977116.1 and WP_060977117.1 and WP_060978461.1

46. Fatty acid biosynthesis (n-C16:0) (C160SN)
   Acetoacetyl-ACP + 20 H+ + 6 Malonyl-[acyl-carrier protein] + 14 NADPH → 6 Acyl carrier protein + 6 CO2 + 7 H2O + 14 NADP+ + Palmitoyl-ACP (n-C16:0ACP)  (cytosol)
   Genes: WP_060977067.1 and WP_060977116.1 and WP_060977117.1 and WP_060978461.1

47. 3-hydroxy-myristoyl-ACP synthesis (KAS16)
   Dodecanoyl-ACP (n-C12:0ACP) + 2 H+ + Malonyl-[acyl-carrier protein] + NADPH → (R)-3-Hydroxytetradecanoyl-[acyl-carrier protein] + Acyl carrier protein + CO2 + NADP+  (cytosol)
   Genes: WP_060977116.1 and WP_060977117.1

48. Beta-ketoacyl-ACP synthase (2) (KAS15), EC 2.3.1.180
   Acetyl-CoA + H+ + Malonyl-[acyl-carrier protein] → Acetoacetyl-ACP + CO2 + CoA  (cytosol)
   Genes: WP_060977116.1 or WP_060979192.1 or WP_060979991.1

49. Malonyl-ACP decarboxylase (MACPD), EC 4.1.1.87
   H+ + Malonyl-[acyl-carrier protein] → Acetyl-ACP + CO2  (cytosol)
   Genes: WP_060977116.1 or WP_060979192.1 or WP_060979991.1

50. Acetyl-CoA C-acyltransferase (decanoyl-CoA) (r) (ACACT5r), EC 2.3.1.9
   3-Oxododecanoyl-CoA + CoA → Acetyl-CoA + Decanoyl-CoA (n-C10:0CoA)  (cytosol)
   Genes: WP_060978213.1 or WP_060979658.1

51. CDP-Diacylglycerol pyrophostatase (Ecoli) (CDAPPA_EC)
   H2O + 0.02 CDPdiacylglycerol (E coli) → CMP + 2 H+ + 0.02 Phosphatidate (E.coli)  (cytosol)

52. CDP-Diacylglycerol synthetase (Ecoli) (DASYN_EC)
   CTP + H+ + 0.02 Phosphatidate (E.coli) ⇌ Diphosphate + 0.02 CDPdiacylglycerol (E coli)  (cytosol)
   Genes: WP_082730771.1

53. 3-hydroxyacyl-CoA dehydrogenase (3-oxododecanoyl-CoA) (HACD5), EC 1.1.1.35
   3-Oxododecanoyl-CoA + H+ + NADH ⇌ (S)-3-Hydroxydodecanoyl-CoA + NAD+  (cytosol)
   Genes: WP_060976952.1 or WP_060980095.1

54. 3-hydroxyacyl-CoA dehydrogenase (3-oxododecanoyl-CoA) (HACD5i), EC 1.1.1.35
   (S)-3-Hydroxydodecanoyl-CoA + NAD+ → 3-Oxododecanoyl-CoA + H+ + NADH  (cytosol)
   Genes: WP_060976952.1 or WP_060979657.1 or WP_060979826.1

55. 3-hydroxyacyl-CoA dehydrogenase (3-oxooctadecanoyl-CoA), peroxisomal (HACD8), EC 1.1.1.35
   3-Oxooctadecanoyl-CoA + H+ + NADH ⇌ (S)-3-Hydroxyoctadecanoyl-CoA + NAD+  (cytosol)
   Genes: WP_060976952.1 or WP_060980095.1

56. 3-hydroxyacyl-CoA dehydrogenase (3-oxooctadecanoyl-CoA) (HACD8i), EC 1.1.1.35
   (S)-3-Hydroxyoctadecanoyl-CoA + NAD+ → 3-Oxooctadecanoyl-CoA + H+ + NADH  (cytosol)
   Genes: WP_060976952.1 or WP_060979826.1